# Vesicle trafficking > post-Golgi trafficking > vesicle tethering > RAB5-RAB7-dependent pathway > small GTPase (RAB5)

Organism: Zostera marina
Source: MapMan bin assignment (PLAZA 5.0)

Genes assigned to this bin (3):
- Zosma03g26600
- Zosma03g28070
- Zosma06g18990

Identifier: 22.3.4.5.1
Parent bin: Vesicle trafficking > post-Golgi trafficking > vesicle tethering > RAB5-RAB7-dependent pathway
